cyanidin 3,7-diglucoside polyacylation biosynthesis

Organism: Corchorus capsularis
Source: CcapsularisCyc enzyme list, placed on PMN pathways by enzyme name (computationally predicted pathway/genome database)

Reactions in order:
1. cyanidin 3,7-di-O-β-D-glucoside + 1-O-4-hydroxybenzoyl-β-D-glucose => cyanidin 3-O-glucoside-7-O-(6-O-(p-hydroxybenzoyl)-glucoside) + D-glucopyranose (EC 2.3.1.-; RXN-15372)
   enzyme: cyanidin 3,7-diglucoside acyltransferase, encoded by CCACVL1_29154
2. cyanidin 3-O-glucoside-7-O-(6-O-(p-hydroxybenzoyl)-glucoside) + 1-O-4-hydroxybenzoyl-β-D-glucose => cyanidin 3-O-glucoside-7-O-(6-O-(4-O-(glucosyl)-oxybenzoyl)-glucoside) + 4-hydroxybenzoate + H+ (EC 2.4.1.-; RXN-15373)
   no enzyme is linked to this step in the database
3. cyanidin 3-O-glucoside-7-O-(6-O-(4-O-(glucosyl)-oxybenzoyl)-glucoside) + 1-O-4-hydroxybenzoyl-β-D-glucose => cyanidin 3-O-glucoside-7-O-(6-O-(4-O-(6-O-(p-hydroxybenzoyl)-glucosyl)-oxybenzoyl)-glucoside) + D-glucopyranose (EC 2.3.1.-; RXN-15374)
   enzyme: cyanidin 3-O-glucoside-7-O-(6-O-(4-O-(glucosyl)-oxybenzoyl)-glucoside) acyltransferase, encoded by CCACVL1_29154

Genes (1): CCACVL1_29154

Identifier: PWY-7464
Pathway class: Anthocyanin Biosynthesis
Linked pathways: cyanidin 3,7-di-O-β-D-glucoside -> cyanidin diglucoside biosynthesis (acyl-glucose dependent)
Expected taxonomic range: Magnoliopsida
Expected taxonomic range: Magnoliopsida
References: PMID 19554240, 7763601, 20971893, 22673029, 24179131

Summary (from the reference record of this pathway):
The occurrence of 7-polyacylated anthocyanins as the main pigments inducing blue color(s) in flowers has been reported from various plant families [PMID 19554240]. Many of them are delphinidin derivatives which have been found in the Campanulaceae family, for instance violdelphin (see violdelphin biosynthesis) [PMID 7763601]. The formation of this pigment, i.e. violdelphin is different from the anthocyanin 3,5-glucoside derivatives, for instance found in the Gentianaceae family (see gentiodelphin biosynthesis) where gentiodelphin fulfills the same function as violdelphin in conferring blue flower colors to this species. The formation of 7-polyacylated cyanidins (this pathway) has its beginning with cyanidin 3,7-di-O-β-D-glucoside which has been formed as a crucial compound before [PMID 20971893, 22673029] (see cyanidin diglucoside biosynthesis (acyl-glucose dependent)). The progression of the cyanidin 3,7-diglucoside polyacylation biosynthesis has been elucidated by enzymes isolated from sepals of Delphinium grandiflorum assayed with cyanidin 3,7-diglucoside derivative intermediates deduced from the delphinidin 3-rutinoside 7-diglucosides of the violdelphin biosynthesis. The noteworthiness of this pathway is the utilization of one acyl-glucose donor, i.e. 1-O-4-hydroxybenzoyl-β-D-glucose by both glucosyltransferases and acetyltransferases which further furnish the cyanidin 7-O-side chain. The donor provides both glucosyl- and p-hydroxybenzoyl groups and in doing so serves as a zwitter donor in the cyanidin 3,7-diglucoside polyacylation biosynthesis [PMID 24179131]. The two acylation steps in the pathway, i.e. the conversion of cyanidin 3,7-di-O-β-D-glucoside to cyanidin 3-O-glucoside-7-O-(6-O-(p-hydroxybenzoyl)-glucoside) and cyanidin 3-O-glucoside-7-O-(6-O-(4-O-(glucosyl)-oxybenzoyl)-glucoside) to cyanidin 3-O-glucoside-7-O-(6-O-(4-O-(6-O-(p-hydroxybenzoyl)-glucosyl)-oxybenzoyl)-glucoside) have been demonstrated in crude extracts from sepals of Delphinium grandiflorum. Although the cDNA (SCPL2) for the acyl-glucose dependent anthocyanin glucoside(s) acyltransferase was obtained the expression in an recombinant organism failed but its molecular function could be confirmed in vivo in white Delphinium varieties where the gene was absent [PMID 24179131]. Two cDNA's encoding for the acyl-glucose dependent anthocyanin 7-O-(6-O-(p-hydroxybenzoyl)-glucoside) glucosyltransferase catalyzing the conversion of cyanidin 3-O-glucoside-7-O-(6-O-(p-hydroxybenzoyl)-glucoside) to cyanidin 3-O-glucoside-7-O-(6-O-(4-O-(glucosyl)-oxybenzoyl)-glucoside) were also isolated, expressed in E. coli and biochemically identified. Both, glucosyltransferase and acyltransferase were localized to the vacuole which coincides with the localization of violdelphin [PMID 24179131] and the occurrence of other enzymes of the pathway [PMID 20971893, 22673029].
